Organism: Maudiozyma saulgeensis. Proteins placed by automatic annotation (unreviewed entries).

Sub-pathway: protein N(6)-(lipoyl)lysine from octanoyl-[acyl-carrier-protein]
Step 1 of 2: lipoyl(octanoyl) transferase (EC 2.3.1.181). Genes: KASA_0E00275G (A0A1X7RAX8)
  octanoyl-[ACP] + L-lysyl-[protein] = N(6)-octanoyl-L-lysyl-[protein] + holo-[ACP] + H(+) [RHEA:17665]
Step 2 of 2: lipoyl synthase (EC 2.8.1.8). Genes: KASA_0O01188G (A0A1X7R1V9)
  [[Fe-S] cluster scaffold protein carrying a second [4Fe-4S](2+) cluster] + N(6)-octanoyl-L-lysyl-[protein] + 2 oxidized [2Fe-2S]-[ferredoxin] + 2 S-adenosyl-L-methionine + 4 H(+) = [[Fe-S] cluster scaffold protein] + N(6)-[(R)-dihydrolipoyl]-L-lysyl-[protein] + 4 Fe(3+) + 2 hydrogen sulfide + 2 5'-deoxyadenosine + 2 L-methionine + 2 reduced [2Fe-2S]-[ferredoxin] [RHEA:16585]

Pathway: protein lipoylation via endogenous pathway (protein modification) in Maudiozyma saulgeensis.
